L-tyrosine biosynthesis in Candidatus Pantoea varia

Class: Amino-acid biosynthesis. Proteins placed by automatic annotation (unreviewed entries).

Sub-pathway: (4-hydroxyphenyl)pyruvate from prephenate (NAD(+) route)
Step 1 of 1: prephenate dehydrogenase (EC 1.3.1.12); chorismate mutase (EC 5.4.99.5). Genes: SAMN05428971_3288 (A0A1I5FK50)
  prephenate + NAD(+) = 3-(4-hydroxyphenyl)pyruvate + CO2 + NADH [RHEA:13869]
  chorismate = prephenate [RHEA:13897]
